MapMan bin: Lipid metabolism > fatty acid biosynthesis > endoplasmic reticulum-localized fatty acid elongase (FAE) system > fatty acid elongation complex > 3-ketoacyl-CoA reductase (KCR)
Species: Fragaria vesca
Database: MapMan bin assignment (PLAZA 5.0)
Identifier: 5.1.6.1.1
Parent bin: Lipid metabolism > fatty acid biosynthesis > endoplasmic reticulum-localized fatty acid elongase (FAE) system > fatty acid elongation complex

Genes assigned to this bin (8):
- FvH4_4g24990
- FvH4_4g25030
- FvH4_4g25041
- FvH4_4g25000
- FvH4_4g25040
- FvH4_4g25020
- FvH4_4g25050
- FvH4_4g25043
